Fatty acid biosynthesis in Lysinibacillus composti

Class: Lipid metabolism. Proteins placed by automatic annotation (unreviewed entries).

Member: beta-ketoacyl-[acyl-carrier-protein] synthase III (EC 2.3.1.180); branched-chain beta-ketoacyl-[acyl-carrier-protein] synthase (EC 2.3.1.300). Genes: fabH (EBB45_06445, A0A3N9UGU4)
  malonyl-[ACP] + acetyl-CoA + H(+) = 3-oxobutanoyl-[ACP] + CO2 + CoA [RHEA:12080]
  2-methylpropanoyl-CoA + malonyl-[ACP] + H(+) = 4-methyl-3-oxopentanoyl-[ACP] + CO2 + CoA [RHEA:42268]
  butanoyl-CoA + malonyl-[ACP] + H(+) = 3-oxohexanoyl-[ACP] + CO2 + CoA [RHEA:42248]
  3-methylbutanoyl-CoA + malonyl-[ACP] + H(+) = 5-methyl-3-oxohexanoyl-[ACP] + CO2 + CoA [RHEA:42272]
  hexanoyl-CoA + malonyl-[ACP] + H(+) = 3-oxooctanoyl-[ACP] + CO2 + CoA [RHEA:42256]
  propanoyl-CoA + malonyl-[ACP] + H(+) = 3-oxopentanoyl-[ACP] + CO2 + CoA [RHEA:42244]
  (2S)-2-methylbutanoyl-CoA + malonyl-[ACP] + H(+) = (4S)-4-methyl-3-oxohexanoyl-[ACP] + CO2 + CoA [RHEA:42276]
  pentanoyl-CoA + malonyl-[ACP] + H(+) = 3-oxoheptanoyl-[ACP] + CO2 + CoA [RHEA:42252]
  heptanoyl-CoA + malonyl-[ACP] + H(+) = 3-oxononanoyl-[ACP] + CO2 + CoA [RHEA:42260]
Member: 3-oxoacyl-[acyl-carrier-protein] reductase (EC 1.1.1.100). Genes: fabG (EBB45_08430, A0A3N9UFY1)
  a (3R)-hydroxyacyl-[ACP] + NADP(+) = a 3-oxoacyl-[ACP] + NADPH + H(+) [RHEA:17397]
Member: beta-ketoacyl-[acyl-carrier-protein] synthase I (EC 2.3.1.41); beta-ketoacyl-[acyl-carrier-protein] synthase II (EC 2.3.1.179). Genes: fabF (EBB45_06440, A0A3N9US65)
  a fatty acyl-[ACP] + malonyl-[ACP] + H(+) = a 3-oxoacyl-[ACP] + holo-[ACP] + CO2 [RHEA:22836]
  (9Z)-hexadecenoyl-[ACP] + malonyl-[ACP] + H(+) = 3-oxo-(11Z)-octadecenoyl-[ACP] + holo-[ACP] + CO2 [RHEA:55040]
Other members. Genes: acpP (EBB45_08425, A0A3N9UFQ8), accB (EBB45_01595, A0A3N9ULX7)
